MapMan bin: Protein biosynthesis > ribosome biogenesis > rRNA biosynthesis > rRNA transcription
Species: Durio zibethinus
Database: MapMan bin assignment (PLAZA 5.0)
Identifier: 17.1.1.1
Parent bin: Protein biosynthesis > ribosome biogenesis > rRNA biosynthesis
Child terms with annotated genes: Protein biosynthesis > ribosome biogenesis > rRNA biosynthesis > rRNA transcription > rDNA chromatin transcription factor (NCL) (3); Protein biosynthesis > ribosome biogenesis > rRNA biosynthesis > rRNA transcription > rDNA transcriptional regulator (NOF1) (1); Protein biosynthesis > ribosome biogenesis > rRNA biosynthesis > rRNA transcription > rDNA transcriptional regulator (MAS2) (1)

Protein biosynthesis > ribosome biogenesis > rRNA biosynthesis > rRNA transcription > rDNA chromatin transcription factor (NCL) (3):
Duzib052G0136, Duzib132G0973, Duzib248G1296

Protein biosynthesis > ribosome biogenesis > rRNA biosynthesis > rRNA transcription > rDNA transcriptional regulator (NOF1) (1):
- Duzib168G1036

Protein biosynthesis > ribosome biogenesis > rRNA biosynthesis > rRNA transcription > rDNA transcriptional regulator (MAS2) (1):
Duzib177G1090
